MapMan bin: Coenzyme metabolism > iron-sulfur cluster assembly machinery > plastidial SUF system > transfer phase > scaffold protein (HCF101)
Species: Lotus japonicus
Database: MapMan bin assignment (MapMan store resource 543)
Identifier: 7.11.1.2.3
Parent bin: Coenzyme metabolism > iron-sulfur cluster assembly machinery > plastidial SUF system > transfer phase

Genes assigned to this bin (1):
- lotjagi2g1v0212500
